Methionine Metabolism in Borrelia duttonii Ly
Subsystem of EMBL GEMs Borrelia duttonii Ly, a genome-scale metabolic model of Borrelia duttonii Ly. It holds 6 reactions and 3 genes.
The model file names no subsystems; reactions are grouped by the subsystem or pathway that their identifiers have in BiGG, VMH, KEGG or MetaCyc, so a group may be only a fragment of its pathway.

reaction | equation | compartment | EC | gene rule | PMID
S-adenosylhomocysteine nucleosidase | S-Adenosyl-L-homocysteine + H2O -> Adenine + S-Ribosyl-L-homocysteine | cytosol | 3.2.2.9 | WP_012538133.1 | -
S-ribosylhomocysteine cleavage enzyme | S-Ribosyl-L-homocysteine -> 4,5-dihydroxy-2,3-pentanedione + L-Homocysteine | cytosol | 4.4.1.21 | WP_041177707.1 | -
4,5-dihydroxy-2,3-pentanedione cyclization (spontaneous) | 4,5-dihydroxy-2,3-pentanedione -> H2O + 4-hydroxy-5-methyl-3(2H)-furanone | cytosol | - | none (spontaneous) | -
Homocysteine S-methyltransferase | S-Adenosyl-L-methionine + L-Homocysteine -> S-Adenosyl-L-homocysteine + H+ + L-Methionine | cytosol | 2.1.1.10 | - | -
Methionine adenosyltransferase | ATP + H2O + L-Methionine -> S-Adenosyl-L-methionine + Phosphate + Diphosphate | cytosol | 2.5.1.6 | WP_012538134.1 | -
METS | 5-Methyltetrahydrofolate + L-Homocysteine -> L-Methionine + 5,6,7,8-Tetrahydrofolate | cytosol | 2.1.1.13 | - | -